Pyridoxal phosphate biosynthesis in Seonamhaeicola S2-3

Genome GCF_001971785.1 (Bacteroidota); 5 of 8 orthologous groups present.

- PdxB, 4-phosphoerythronate dehydrogenase (COG1052; EC 1.1.1.290): BWZ22_RS12340 (WP_076700385.1, 321 aa)
  4-phospho-D-erythronate + NAD(+) = (R)-3-hydroxy-2-oxo-4-phosphooxybutanoate + NADH + H(+)
- dxs, Deoxyxylulose-5-phosphate synthase (COG1154; EC 2.2.1.7): BWZ22_RS05625 (WP_076698561.1, 585 aa)
  D-glyceraldehyde 3-phosphate + pyruvate + H(+) = 1-deoxy-D-xylulose 5-phosphate + CO2
- pdxA, 4-hydroxy-L-threonine phosphate dehydrogenase PdxA (COG1995; EC 1.1.1.262): BWZ22_RS06605 (WP_076698816.1, 346 aa)
  4-(phosphooxy)-L-threonine + NAD(+) = 3-amino-2-oxopropyl phosphate + CO2 + NADH
- pdxJ, Pyridoxine 5'-phosphate synthase PdxJ (COG0854; EC 2.6.99.2): BWZ22_RS08555 (WP_076699339.1, 237 aa)
  3-amino-2-oxopropyl phosphate + 1-deoxy-D-xylulose 5-phosphate = pyridoxine 5'-phosphate + phosphate + 2 H2O + H(+)
- pdxH, Pyridoxine/pyridoxamine 5'-phosphate oxidase (COG0259; EC 1.4.3.5): BWZ22_RS13955 (WP_076701018.1, 215 aa)
  (1) pyridoxamine 5'-phosphate + O2 + H2O = pyridoxal 5'-phosphate + H2O2 + NH4(+). (2) pyridoxine 5'-phosphate + O2 = pyridoxal 5'-phosphate + H2O2
Not found in this genome: pdxK (COG2240), SNZ1 (COG0214), SNZ2 (COG0311)
